One subsystem of EMBL GEMs Roseomonas aerilata DSM 19363, a genome-scale metabolic model of Roseomonas aerilata DSM 19363: 8 reactions and 3 genes.
The model file names no subsystems; reactions are grouped by the subsystem or pathway that their identifiers have in BiGG, VMH, KEGG or MetaCyc, so a group may be only a fragment of its pathway.

1. FMN dependent monooxygenase  ethanesulfonate
   O2 + Ethanesulfonate + Flavin mononucleotide reduced → Acetaldehyde + FMN + H+ + H2O + Sulfite  (cytosol)
   Genes: WP_043834980.1

2. Sulfite reductase  NADPH2, EC 1.8.1.2
   4 H+ + 3 NADPH + Sulfite → 3 H2O + Hydrogen sulfide + 3 NADP+  (cytosol)
   Genes: WP_043833113.1 or WP_052402095.1

3. FmnRD dependent monooxygenase  methanesulfonate
   Methanesulfonate + O2 + Flavin mononucleotide reduced → Formaldehyde + FMN + H+ + H2O + Sulfite  (cytosol)
   Genes: WP_043834980.1

4. FMN dependent monooxygenase  butanesulfonate
   O2 + Butanesulfonate + Flavin mononucleotide reduced → Butanal + FMN + H+ + H2O + Sulfite  (cytosol)
   Genes: WP_043834980.1

5. FMN dependent monooxygenase  hexanesulfonate
   O2 + Flavin mononucleotide reduced + Hexanesulfonate → FMN + H+ + H2O + Sulfite + Hexanal  (cytosol)
   Genes: WP_043834980.1

6. FMN dependent monooxygenase  taurine
   O2 + Taurine + Flavin mononucleotide reduced → FMN + H+ + H2O + Sulfite + Aminoacetaldehyde  (cytosol)
   Genes: WP_043834980.1

7. FMN dependent monooxygenase  sulfoacetate
   O2 + Flavin mononucleotide reduced + Sulfoacetate → FMN + Glyoxylate + H+ + H2O + Sulfite  (cytosol)
   Genes: WP_043834980.1

8. FMN dependent monooxygenase  isethionate
   O2 + Flavin mononucleotide reduced + Isethionate → FMN + Glycolaldehyde + H+ + H2O + Sulfite  (cytosol)
   Genes: WP_043834980.1

Subsystem: Phosphate and sulfur